# Nucleotide excision repair - Lonchura striata (white-rumped munia)
KEGG pathway lsr03420
Organism: Lonchura striata (white-rumped munia) (Eukaryotes > Animals > Birds > Passeriformes)
Derived from the reference map by orthology, which does not show that the pathway is active here.
Class: Genetic Information Processing > Replication and repair

Genes:
  RBX1 (110483089): E3 ubiquitin-protein ligase RBX1 [K03868; EC 2.3.2.32]
  CUL4A (110478745): cullin-4A [K10609]
  CUL4B (110480506): cullin-4B [K10609]
  DDB1 (110484947): DNA damage-binding protein 1 [K10610]
  DDB2 (110472060): DNA damage-binding protein 2 [K10140]
  XPC (110471190): DNA repair protein complementing XP-C cells isoform X1 [K10838]
  RAD23B (110472361): UV excision repair protein RAD23 homolog B [K10839]
  RAD23A (110481618): UV excision repair protein RAD23 homolog A [K10839]
  CETN2 (110477980): centrin-2 [K10840]
  ERCC8 (110472565): DNA excision repair protein ERCC-8 isoform X1 [K10570]
  ERCC6 (110475273): DNA excision repair protein ERCC-6 isoform X1 [K10841]
  UVSSA (110473295): UV-stimulated scaffold protein A [K23720]
  POLR2A (110480311): DNA-directed RNA polymerase II subunit RPB1 [K03006; EC 2.7.7.6]
  POLR2B (110480936): DNA-directed RNA polymerase II subunit RPB2 [K03010; EC 2.7.7.6]
  POLR2C (110476324): DNA-directed RNA polymerase II subunit RPB3 [K03011]
  POLR2D (110474547): DNA-directed RNA polymerase II subunit RPB4 [K03012]
  POLR2E (110479133): DNA-directed RNA polymerases I, II, and III subunit RPABC1 [K03013]
  POLR2F (110483803): DNA-directed RNA polymerases I, II, and III subunit RPABC2 [K03014]
  POLR2G (110480988): DNA-directed RNA polymerase II subunit RPB7 [K03015]
  POLR2H (110478152): DNA-directed RNA polymerases I, II, and III subunit RPABC3 isoform X1 [K03016]
  POLR2I (110481237): DNA-directed RNA polymerase II subunit RPB9 [K03017]
  POLR2L (110484453): DNA-directed RNA polymerases I, II, and III subunit RPABC5 [K03007]
  POLR2K (110470083): DNA-directed RNA polymerases I, II, and III subunit RPABC4 [K03009]
  POLR2J (110482079): DNA-directed RNA polymerase II subunit RPB11-a [K03008]
  CDK7 (110471003): cyclin-dependent kinase 7 isoform X1 [K02202; EC 2.7.11.22, 2.7.11.23]
  MNAT1 (110484119): CDK-activating kinase assembly factor MAT1 [K10842]
  CCNH (110479150): cyclin-H [K06634]
  ERCC3 (110468324): general transcription and DNA repair factor IIH helicase/translocase subunit XPB [K10843; EC 5.6.2.4]
  ERCC2 (110482677): general transcription and DNA repair factor IIH helicase subunit XPD [K10844; EC 5.6.2.3]
  GTF2H5 (110471441): general transcription factor IIH subunit 5 [K10845]
  GTF2H5 (110475926): general transcription factor IIH subunit 5 [K10845]
  GTF2H1 (110468071): general transcription factor IIH subunit 1 [K03141]
  GTF2H2 (110475048): general transcription factor IIH subunit 2 [K03142]
  GTF2H3 (110471803): general transcription factor IIH subunit 3 isoform X2 [K03143]
  ERCC5 (110470527): DNA excision repair protein ERCC-5 [K10846]
  XPA (110474050): DNA repair protein complementing XP-A cells [K10847]
  RPA1 (110482084): replication protein A 70 kDa DNA-binding subunit [K07466]
  RPA2 (110484243): replication protein A 32 kDa subunit [K10739]
  RPA3 (110474720): replication protein A 14 kDa subunit [K10740]
  ERCC4 (110478891): DNA repair endonuclease XPF [K10848; EC 3.1.-.-]
  ERCC1 (110481744): DNA excision repair protein ERCC-1 [K10849]
  POLD2 (110478291): DNA polymerase delta subunit 2 [K02328]
  POLD3 (110477862): DNA polymerase delta subunit 3 isoform X1 [K03504]
  POLD4 (110485067): DNA polymerase delta subunit 4 [K03505]
  POLE (110473858): DNA polymerase epsilon catalytic subunit A [K02324; EC 2.7.7.7]
  POLE2 (110473489): DNA polymerase epsilon subunit 2 isoform X1 [K02325; EC 2.7.7.7]
  POLE3 (110472209): DNA polymerase epsilon subunit 3 [K02326; EC 2.7.7.7]
  POLE4 (110469510): DNA polymerase epsilon subunit 4 [K03506; EC 2.7.7.7]
  PCNA (110481404): proliferating cell nuclear antigen [K04802]
  RFC1 (110472006): replication factor C subunit 1 isoform X2 [K10754]
  RFC4 (110477698): replication factor C subunit 4 [K10755]
  RFC2 (110482093): replication factor C subunit 2 [K10755]
  RFC5 (110474153): replication factor C subunit 5 [K10756]
  RFC3 (110476738): replication factor C subunit 3 [K10756]
